MapMan bin: RNA biosynthesis > organelle machinery > RNA polymerase activities > plastid-encoded RNA polymerase (PEP) complex > essential co-factor components > component PAP2/TAC2
Species: Schrenkiella parvula
Database: MapMan bin assignment (PLAZA 5.0)
Identifier: 15.6.1.2.2.2
Parent bin: RNA biosynthesis > organelle machinery > RNA polymerase activities > plastid-encoded RNA polymerase (PEP) complex > essential co-factor components

Genes assigned to this bin (1):
- Sp5g29980
